Pathway: Nicotine addiction - Monodelphis domestica (gray short-tailed opossum)
KEGG pathway mdo05033
Organism: Monodelphis domestica (gray short-tailed opossum) (Eukaryotes > Animals > Mammals > Didelphimorphia)
Derived from the reference map by orthology, which does not show that the pathway is active here.
Class: Human Diseases > Substance dependence

Nicotine is one of the main psychoactive ingredients in tobacco that contributes to the harmful tobacco smoking habit. A common feature of addictive drugs, including nicotine, is that they increase dopamine (DA) release in the nucleus accumbens (NAc). The principal dopaminergic projections to NAc arise from neurons in the ventral tegmental area (VTA). In the VTA, alpha6- and alpha4beta2-containing nAChRs (alpha6*-AChRs and alpha4beta2*-AChRs, respectively) are located on GABAergic terminals and provide inhibitory inputs onto DAergic neuons, while alpha7*-nAChRs are located on glutamatergic terminals and activation of these receptors enhances glutamate release and increases excitability of DAergic neurons. Nicotine acts as an agonist to activate and desensitize these nicotinic acetylcholine receptors (nAChRs). After a short exposure to nicotine, alpha6*- and alpha4beta2*- nAChRs on GABAergic afferents are desensitized, decreasing GABA release and decreasing local inhibition of DA neurons. But the alpha7*-nAChRs on glutamatergic afferents remain active and enhance glutamate excitation of the DA neurons, leading to increased DA release in the NAc -and so facilitate the reinforcing effects of nicotine.

## Interactions and regulation (reference wiring, genes placed by orthology)
* Key: -> activation, -| inhibition, => induced expression, =| repressed expression, --- binding, -+- dissociation, ..> indirect effect, -/- lost interaction, ... state change.
* Acetylcholine -> CHRNA6
* Nicotine --- CHRNA6
* 4-Aminobutanoate -> GABRA5 group (GABRA5, GABRA4, GABRA2, GABRA3, GABRA6, GABRA1, GABRB3, GABRB1, GABRB2, GABRG3, GABRG1, GABRG2, GABRD, GABRE, GABRQ, GABRP, GABRR1, GABRR2, GABRR3)
* Acetylcholine -> CHRNA4/CHRNB2
* Nicotine --- CHRNA4/CHRNB2
* Acetylcholine -> CHRNA7
* Nicotine -> CHRNA7
* L-Glutamate -> GRIN1 group (GRIN1, GRIN2A, GRIN2B, GRIN2C, GRIN2D, GRIN3A, GRIN3B); GRIA1 group (GRIA1, GRIA2, GRIA3, GRIA4)

## Genes
* CACNA1A (100021108): calcium voltage-gated channel subunit alpha1 [K04344]
* CHRNA4 (100025181): cholinergic receptor nicotinic alpha 4 subunit [K04806]
* CHRNA6 (100033042): cholinergic receptor nicotinic alpha 6 subunit [K04808]
* CHRNA7 (100027128): neuronal acetylcholine receptor subunit alpha-7 [K04809]
* CHRNB2 (100020783): cholinergic receptor nicotinic beta 2 subunit [K04813]
* CACNA1B (100023896): calcium voltage-gated channel subunit alpha1 [K04849]
* GABRA5 (100011526): gamma-aminobutyric acid type [K05175]
* GABRA4 (100019555): gamma-aminobutyric acid type [K05175]
* GABRA2 (100019686): gamma-aminobutyric acid type [K05175]
* GABRA3 (100026298): gamma-aminobutyric acid type [K05175]
* GABRA6 (100030493): gamma-aminobutyric acid type [K05175]
* GABRA1 (100030540): gamma-aminobutyric acid type [K05175]
* GABRB3 (100011606): gamma-aminobutyric acid type [K05181]
* GABRB1 (100014538): gamma-aminobutyric acid type [K05181]
* GABRB2 (100025749): gamma-aminobutyric acid type [K05181]
* GABRD (100021184): gamma-aminobutyric acid type [K05184]
* GABRE (100026126): gamma-aminobutyric acid type [K05185]
* GABRG3 (100011485): gamma-aminobutyric acid receptor subunit gamma-3 [K05186]
* GABRG1 (100019812): gamma-aminobutyric acid type [K05186]
* GABRG2 (100030568): gamma-aminobutyric acid type [K05186]
* GABRP (100031000): gamma-aminobutyric acid type [K05189]
* GABRR1 (100019662): gamma-aminobutyric acid type [K05190]
* GABRR2 (100025711): gamma-aminobutyric acid receptor subunit rho-2 [K05190]
* GABRR3 (100031230): gamma-aminobutyric acid type [K05190]
* GABRQ (100026340): gamma-aminobutyric acid type [K05192]
* GRIA1 (100029673): glutamate ionotropic receptor AMPA type subunit 1 [K05197]
* GRIA2 (100023645): glutamate ionotropic receptor AMPA type subunit 2 [K05198]
* GRIA3 (100030019): glutamate ionotropic receptor AMPA type subunit 3 [K05199]
* GRIA4 (100027109): glutamate ionotropic receptor AMPA type subunit 4 [K05200]
* GRIN1 (100023485): glutamate ionotropic receptor NMDA type subunit 1 [K05208]
* GRIN2A (100018255): glutamate ionotropic receptor NMDA type subunit 2A [K05209]
* GRIN2B (100017355): glutamate ionotropic receptor NMDA type subunit 2B [K05210]
* GRIN2C (100028018): glutamate ionotropic receptor NMDA type subunit 2C [K05211]
* GRIN2D (100033038): glutamate ionotropic receptor NMDA type subunit 2D [K05212]
* GRIN3A (100022944): glutamate ionotropic receptor NMDA type subunit 3A [K05213]
* GRIN3B (100022741): glutamate ionotropic receptor NMDA type subunit 3B [K05214]
* SLC17A8 (100019451): solute carrier family 17 member 8 [K12302]
* SLC17A6 (100618682): solute carrier family 17 member 6 [K12302]
* SLC32A1 (100029278): solute carrier family 32 (vesicular inhibitory amino acid transporter) [K15015]
